Adenosylcobalamin biosynthesis in Cognatilysobacter lacus

Class: Cofactor biosynthesis. Proteins placed by automatic annotation (unreviewed entries).

Sub-pathway: adenosylcobalamin from cob(II)yrinate a,c-diamide
Step 2 of 7: corrinoid adenosyltransferase (EC 2.5.1.17). Genes: FW784_11545 (A0A5D8YXL0)
  2 cob(II)yrinate a,c diamide + reduced [electron-transfer flavoprotein] + 2 ATP = 2 adenosylcob(III)yrinate a,c-diamide + 2 triphosphate + oxidized [electron-transfer flavoprotein] + 3 H(+) [RHEA:11528]
  2 cob(II)alamin + reduced [electron-transfer flavoprotein] + 2 ATP = 2 adenosylcob(III)alamin + 2 triphosphate + oxidized [electron-transfer flavoprotein] + 3 H(+) [RHEA:28671]
